Hexose metabolism in Pantoea rodasii

Class: Carbohydrate metabolism. Proteins placed by automatic annotation (unreviewed entries).

Member: aldose 1-epimerase (EC 5.1.3.3). Genes: galM (PRCB_15085, A0A2M9WB23)
  alpha-D-glucose = beta-D-glucose [RHEA:10264]
